Organism: Aegilops tauschii
Source: MapMan bin assignment (PLAZA 5.0)

Genes assigned to this bin (7):
AET1Gv20431100, AET2Gv20828800, AET3Gv21188000, AET4Gv20103300, AET6Gv20620400, AET7Gv20713500, AET7Gv20817600

MapMan bin: Redox homeostasis > ascorbate-based redox regulation > cyt-b561 electron shuttle hemoprotein (CYBASC)
Identifier: 10.5.5
Parent bin: Redox homeostasis > ascorbate-based redox regulation
